One subsystem of EMBL GEMs Tanticharoenia sakaeratensis NBRC 103193, a genome-scale metabolic model of Tanticharoenia sakaeratensis NBRC 103193: 4 reactions and 1 gene.
The model file names no subsystems; reactions are grouped by the subsystem or pathway that their identifiers have in BiGG, VMH, KEGG or MetaCyc, so a group may be only a fragment of its pathway.

- ATP + 9 CoA + 7 FAD + 8 H2O + 8 NAD+ + Octadecenoate (n-C18:1) → 9 Acetyl-CoA + AMP + 7 FADH2 + 8 H+ + 8 NADH + Diphosphate in the cytosol. FAO10, no gene assigned.
- ATP + 8 CoA + 6 FAD + 7 H2O + Hexadecenoate (n-C16:1) + 7 NAD+ → 8 Acetyl-CoA + AMP + 6 FADH2 + 7 H+ + 7 NADH + Diphosphate in the cytosol. FAO11, no gene assigned.
- ATP + 8 CoA + 7 FAD + 7 H2O + Hexadecanoate (n-C16:0) + 7 NAD+ → 8 Acetyl-CoA + AMP + 7 FADH2 + 7 H+ + 7 NADH + Diphosphate in the cytosol. Fatty acid oxidation (n-C16:0), no gene assigned.
- H2O + Phosphatidyl 1D myo inositol → 1,2-Diacyl-sn-glycerol (dihexadecanoyl, n-C16:0) + H+ + 1D-myo-Inositol 1-phosphate in the cytosol. PLCD, encoded by WP_048851101.1.

Subsystem: Fatty Acid Metabolism